MapMan bin: Carbohydrate metabolism > oxidative pentose phosphate pathway > oxidative phase > 6-phosphogluconate dehydrogenase
Species: Daucus carota
Database: MapMan bin assignment (PLAZA 5.0)
Identifier: 3.9.1.3
Parent bin: Carbohydrate metabolism > oxidative pentose phosphate pathway > oxidative phase

Genes assigned to this bin (3):
- DCAR_026692
- DCAR_027741
- DCAR_023736
